Organism: Macleaya cordata. Proteins placed by automatic annotation (unreviewed entries).

Sub-pathway: 2-dehydro-3-deoxy-D-gluconate from pectin
Step 1 of 5: pectinesterase (EC 3.1.1.11). Genes: BVC80_1495g23 (A0A200PPZ4), BVC80_8913g24 (A0A200PRY0), BVC80_8789g1 (A0A200PVA1), BVC80_8789g8 (A0A200PVA2), BVC80_8789g2 (A0A200PVC5), BVC80_9091g2 (A0A200PWF3), BVC80_9091g127 (A0A200PWM7), BVC80_9095g55 (A0A200PXC9), BVC80_8797g3 (A0A200PXW4), BVC80_1431g6 (A0A200PZQ0), BVC80_1431g10 (A0A200PZQ2), BVC80_1431g11 (A0A200PZQ9), BVC80_1431g3 (A0A200PZR0), BVC80_1431g2 (A0A200PZS6), BVC80_8521g10 (A0A200Q2Y3), BVC80_8995g15 (A0A200Q522), BVC80_1117g48 (A0A200Q992), BVC80_1729g6 (A0A200QC54), BVC80_1729g7 (A0A200QC74), BVC80_209g7 (A0A200QCS7), BVC80_1777g49 (A0A200QP27), BVC80_1799g72 (A0A200QPG8), BVC80_1799g73 (A0A200QPK7), BVC80_1791g47 (A0A200QPV9), BVC80_1805g95 (A0A200QQZ0), BVC80_8945g3 (A0A200QRA1), BVC80_8307g6 (A0A200QRP9), BVC80_8307g5 (A0A200QRS2), BVC80_8775g10 (A0A200QSH7), BVC80_8775g15 (A0A200QSJ5), BVC80_8775g12 (A0A200QSK3), BVC80_8775g13 (A0A200QSK6), BVC80_8775g16 (A0A200QSL6), BVC80_379g141 (A0A200QT37), BVC80_1819g11 (A0A200QW46), BVC80_1543g86 (A0A200R1Q0), BVC80_1543g87 (A0A200R1Q2), BVC80_1543g167 (A0A200R202), BVC80_1835g329 (A0A200R5D0), BVC80_1831g310 (A0A200R7P4), BVC80_1663g49 (A0A200RBR7)
  [(1->4)-alpha-D-galacturonosyl methyl ester](n) + n H2O = [(1->4)-alpha-D-galacturonosyl](n) + n methanol + n H(+) [RHEA:22380]

Not placed at a step:
Other members. Genes: BVC80_1513g37 (A0A200PTG4), BVC80_9073g9 (A0A200PTQ2), BVC80_6887g2 (A0A200PY95), BVC80_205g40 (A0A200PYY9), BVC80_9037g59 (A0A200Q5V8), BVC80_9097g153 (A0A200QFA3), BVC80_9101g315 (A0A200QGY9), BVC80_645g107 (A0A200QK04), BVC80_8161g4 (A0A200QNF4), BVC80_285g11 (A0A200QS74), BVC80_8775g11 (A0A200QSJ9), BVC80_379g143 (A0A200QT24), BVC80_8519g11 (A0A200R0C3), BVC80_1837g445 (A0A200R4H3), BVC80_1835g380 (A0A200R5K1), BVC80_1835g680 (A0A200R6D5), BVC80_9057g56 (A0A200R9S5), BVC80_9057g86 (A0A200R9V2), BVC80_1065g81 (A0A200RCT9)

Pathway: pectin degradation (glycan metabolism) in Macleaya cordata.
